# Carbohydrate metabolism > sorbitol metabolism > sorbitol dehydrogenase

Organism: Carica papaya
Source: MapMan bin assignment (PLAZA 5.0)

Genes assigned to this bin (3):
- Cpa.g.sc4.220
- Cpa.g.sc4.221
- Cpa.g.sc4.222

Identifier: 3.5.2
Parent bin: Carbohydrate metabolism > sorbitol metabolism
